MapMan bin: Photosynthesis > photophosphorylation > photosystem II > photosynthetic acclimation > non-photochemical quenching (NPQ) > qE/qZ-type quenching > regulatory protein (DLDG1)
Species: Lonicera japonica
Database: MapMan bin assignment (PLAZA 5.0)
Identifier: 1.1.1.5.3.1.5
Parent bin: Photosynthesis > photophosphorylation > photosystem II > photosynthetic acclimation > non-photochemical quenching (NPQ) > qE/qZ-type quenching

Genes assigned to this bin (1):
- Lj5A796G22
